MapMan bin: RNA processing > organelle machinery > pre-mRNA splicing > mitochondrial RNA splicing > group-II intron splicing > RNA helicase (PMH)
Species: Avicennia marina
Database: MapMan bin assignment (PLAZA 5.0)
Identifier: 16.11.4.2.1.4
Parent bin: RNA processing > organelle machinery > pre-mRNA splicing > mitochondrial RNA splicing > group-II intron splicing

Genes assigned to this bin (2):
- MSTRG.14108
- MSTRG.12266
